Lelliottia_amnigena_S16_bc16_testmultiplegenomes (TheMEMOLab/SalmonMicrobialGenomeAtlas_SMGA): Phenylalanine metabolism
Organism: Lelliottia amnigena
6 reactions and 22 genes.
The model file names no subsystems; reactions are grouped by the subsystem or pathway that their identifiers have in BiGG, VMH, KEGG or MetaCyc, so a group may be only a fragment of its pathway.

reaction | equation | compartment | EC | gene rule | PMID
R_rxn00171: acetaldehyde NAD plus oxidoreductase CoA acetylating | NAD+ + CoA + Acetaldehyde <=> H+ + NADH + Acetyl-CoA | cytosol | 1.2.1.10 | (Lelliottia_amnigena_S16_bc16__testmultiplegenomes.RAST.CDS.4589 or Lelliottia_amnigena_S16_bc16__testmultiplegenomes.RAST.CDS.2963 or Lelliottia_amnigena_S16_bc16__testmultiplegenomes.RAST.CDS.497 or Lelliottia_amnigena_S16_bc16__testmultiplegenomes.RAST.CDS.2225) or Lelliottia_amnigena_S16_bc16__testmultiplegenomes.RAST.CDS.4589 | -
R_rxn00493: L Phenylalanine 2 oxoglutarate aminotransferase | 2-Oxoglutarate + L-Phenylalanine <=> L-Glutamate + Phenylpyruvate | cytosol | 2.6.1.1, 2.6.1.5, 2.6.1.57 | Lelliottia_amnigena_S16_bc16__testmultiplegenomes.RAST.CDS.2095 or Lelliottia_amnigena_S16_bc16__testmultiplegenomes.RAST.CDS.4184 or (Lelliottia_amnigena_S16_bc16__testmultiplegenomes.RAST.CDS.91 or Lelliottia_amnigena_S16_bc16__testmultiplegenomes.RAST.CDS.1389 or Lelliottia_amnigena_S16_bc16__testmultiplegenomes.RAST.CDS.1819 or Lelliottia_amnigena_S16_bc16__testmultiplegenomes.RAST.CDS.850 or Lelliottia_amnigena_S16_bc16__testmultiplegenomes.RAST.CDS.1248 or Lelliottia_amnigena_S16_bc16__testmultiplegenomes.RAST.CDS.1249 or Lelliottia_amnigena_S16_bc16__testmultiplegenomes.RAST.CDS.1401) | -
R_rxn01843: 2 phenylacetamide amidohydrolase | H2O + H+ + 2 Phenylacetamide <=> Ammonium + Phenylacetic acid | cytosol | 3.5.1.4 | Lelliottia_amnigena_S16_bc16__testmultiplegenomes.RAST.CDS.1546 or Lelliottia_amnigena_S16_bc16__testmultiplegenomes.RAST.CDS.1170 or Lelliottia_amnigena_S16_bc16__testmultiplegenomes.RAST.CDS.1169 | -
R_rxn01895: 2 Hydroxy 6 oxonona 2 4 diene 1 9 dioate succinylhydrolase | H2O + 2-Hydroxy-6-oxonona-2,4-diene-1,9-dioate => H+ + Succinate + 2-Oxopent-4-enoate | cytosol | 3.7.1.-, 3.7.1.14 | Lelliottia_amnigena_S16_bc16__testmultiplegenomes.RAST.CDS.1523 | -
R_rxn04604: R06789 | H2O + 2-hydroxy-6-ketononatrienedioate => H+ + Fumarate + 2-Oxopent-4-enoate | cytosol | 3.7.1.-, 3.7.1.14 | Lelliottia_amnigena_S16_bc16__testmultiplegenomes.RAST.CDS.1523 | -
R_rxn04750: S 3 hydroxyacyl CoA NAD plus oxidoreductase | 4 H+ + NAD+ + (3S)-3-Hydroxyadipyl-CoA <=> NADH + 3-Oxoadipyl-CoA | cytosol | 1.1.1.157, 1.1.1.35 | Lelliottia_amnigena_S16_bc16__testmultiplegenomes.RAST.CDS.2624 or Lelliottia_amnigena_S16_bc16__testmultiplegenomes.RAST.CDS.3860 or Lelliottia_amnigena_S16_bc16__testmultiplegenomes.RAST.CDS.3857 or Lelliottia_amnigena_S16_bc16__testmultiplegenomes.RAST.CDS.3859 or Lelliottia_amnigena_S16_bc16__testmultiplegenomes.RAST.CDS.3858 | -